Target: ZNF664
Organism: Homo sapiens
Evidence: text mining, prediction, high-throughput screens or automatic expansion of pathway diagrams; not curated as such by hand
Identifier: Q8N3J9
Protein name: Zinc finger protein 664

Text-mined or predicted regulation:
FOXA1 (Hepatocyte nuclear factor 3-alpha) regulates transcription of ZNF664 [PAZAR, DoRothEA confidence D; PMID 21572391]
PRDM14 (PR domain zinc finger protein 14) regulates transcription of ZNF664 [PAZAR, DoRothEA confidence D; PMID 20953172]
Transcription factors without a cited paper, each regulates transcription of ZNF664: CEBPA, CTCF, E2F4, ETS1, FOS, FOXP1, GATA2, GATA3, HNF4A, MITF, STAT1, TFAP2C, TP53 [PAZAR, DoRothEA confidence D]; SMAD4 [ARACNe-GTEx, ReMap, DoRothEA confidence C]